A KEGG organism pathway
Organism: Nereida sp. NH-UV-3 (Prokaryotes > Bacteria > Alphaproteobacteria > Nereida)
Genes are placed on KEGG's reference pathway by orthology. The organism may not use every step.
Only part of this genome's gene assignments is listed here.

## Reactions
  3-Oxopropanoate => Acetyl-CoA. 3-Oxopropanoate + CoA + NAD+ <=> Acetyl-CoA + CO2 + NADH + H+ (R00705, EC 1.2.1.18, 1.2.1.27). Catalysed by malonate-semialdehyde dehydrogenase (acetylating) / methylmalonate-semialdehyde dehydrogenase: bauC (NeNHUV3_10290).
  3-Oxopropanoate => Acetyl-CoA. 3-Oxopropanoate + CoA + NADP+ <=> Acetyl-CoA + CO2 + NADPH + H+ (R00706, EC 1.2.1.18). Catalysed by malonate-semialdehyde dehydrogenase (acetylating) / methylmalonate-semialdehyde dehydrogenase: bauC.
  Propanoyl-CoA => (S)-Methylmalonyl-CoA. ATP + Propanoyl-CoA + HCO3- <=> ADP + Orthophosphate + (S)-Methylmalonyl-CoA (R01859, EC 6.4.1.3). Catalysed by propionyl-CoA carboxylase beta subunit: pccB (NeNHUV3_08600).
  (R)-Methylmalonyl-CoA <=> Succinyl-CoA (R00833, EC 5.4.99.2). Catalysed by methylmalonyl-CoA mutase: mcm (NeNHUV3_08530).
  (Z)-But-2-ene-1,2,3-tricarboxylate <=> (2S,3R)-3-Hydroxybutane-1,2,3-tricarboxylate. (2S,3R)-3-Hydroxybutane-1,2,3-tricarboxylate <=> (Z)-But-2-ene-1,2,3-tricarboxylate + H2O (R04425, EC 4.2.1.99). Catalysed by aconitate hydratase A / 2-methylisocitrate dehydratase: acnA (NeNHUV3_02320).
  Propanoyl-CoA <=> Propionyladenylate. Propionyladenylate + CoA <=> AMP + Propanoyl-CoA (R00926, EC 6.2.1.1, 6.2.1.17). Catalysed by acetyl-CoA synthetase: acsA_2 (NeNHUV3_24130); propionyl-CoA synthetase: acsA_1 (NeNHUV3_10570).
  Propionyladenylate <=> Propanoate. ATP + Propanoate <=> Diphosphate + Propionyladenylate (R01354, EC 6.2.1.1, 6.2.1.17). Catalysed by acetyl-CoA synthetase: acsA_2; propionyl-CoA synthetase: acsA_1.
  Enzyme N6-(dihydrolipoyl)lysine => Enzyme N6-(lipoyl)lysine. Enzyme N6-(dihydrolipoyl)lysine + NAD+ <=> Enzyme N6-(lipoyl)lysine + NADH + H+ (R07618, EC 1.8.1.4). Catalysed by dihydrolipoyl dehydrogenase: lpd (NeNHUV3_00770), lpd3 (NeNHUV3_20190).
  Propenoyl-CoA => Propanoyl-CoA. Propanoyl-CoA + NADP+ <=> Propenoyl-CoA + NADPH + H+ (R00919, EC 1.3.1.-). Catalysed by acrylyl-CoA reductase (NADPH): acuI (NeNHUV3_05330).
  Acetyl-CoA => Malonyl-CoA. ATP + Acetyl-CoA + HCO3- <=> ADP + Orthophosphate + Malonyl-CoA (R00742, EC 6.4.1.2). Catalysed by acetyl-CoA carboxylase, biotin carboxylase subunit: accC (NeNHUV3_24110); acetyl-CoA carboxylase carboxyl transferase subunit beta: accD (NeNHUV3_14340).
  (S)-Methylmalonate semialdehyde => Propanoyl-CoA. (S)-Methylmalonate semialdehyde + CoA + NAD+ <=> Propanoyl-CoA + CO2 + NADH + H+ (R00935, EC 1.2.1.27). Catalysed by malonate-semialdehyde dehydrogenase (acetylating) / methylmalonate-semialdehyde dehydrogenase: bauC.
  Succinate <=> Succinyl-CoA. ATP + Succinate + CoA <=> ADP + Orthophosphate + Succinyl-CoA (R00405, EC 6.2.1.5). Catalysed by succinyl-CoA synthetase alpha subunit: sucD (NeNHUV3_20230); succinyl-CoA synthetase beta subunit: sucC (NeNHUV3_20240).

This pathway is Propanoate metabolism - Nereida sp. NH-UV-3.
KEGG pathway ner00640
Class: Metabolism > Carbohydrate metabolism
